A KEGG organism pathway
Organism: Methanobacterium subterraneum (Prokaryotes > Archaea > Methanobacteriota > Methanobacterium)
Projected from a reference pathway through KEGG orthologs, so not all of it need apply to this organism.

Reactions
Phenylacetic acid => Phenylacetyl-CoA. ATP + Phenylacetic acid + CoA <=> AMP + Diphosphate + Phenylacetyl-CoA (R02539, EC 6.2.1.30). Catalysed by phenylacetate-CoA ligase: BK009_04105, BK009_05550.
Phenylacetyl-CoA => Phenylacetic acid. Phenylacetyl-CoA + H2O <=> Phenylacetic acid + CoA (R09840, EC 3.1.2.-). Catalysed by acyl-CoA thioesterase: BK009_01980.
Phenylpyruvate <=> L-Phenylalanine. L-Phenylalanine + 2-Oxoglutarate <=> Phenylpyruvate + L-Glutamate (R00694, EC 2.6.1.1, 2.6.1.9). Catalysed by aspartate aminotransferase: BK009_05200, BK009_05980; histidinol-phosphate aminotransferase: BK009_00030.
2-Phenylacetamide => Phenylacetic acid. 2-Phenylacetamide + H2O <=> Phenylacetic acid + Ammonia (R02540, EC 3.5.1.4). Catalysed by amidase: BK009_01370.
L-Phenylalanine => 2-Phenylacetamide. L-Phenylalanine + Oxygen <=> 2-Phenylacetamide + CO2 (R00698, EC 1.11.1.21). Catalysed by catalase-peroxidase: BK009_07855.

The pathway described above: Phenylalanine metabolism - Methanobacterium subterraneum
KEGG pathway msub00360
Class: Metabolism > Amino acid metabolism
